N-acetylmuramate degradation in Bisgaardia hudsonensis

Class: Amino-sugar metabolism. Proteins placed by automatic annotation (unreviewed entries).

Member: N-acetylmuramic acid 6-phosphate etherase (EC 4.2.1.126). Genes: murQ (EV697_10427, A0A4R2MU80)
  N-acetyl-D-muramate 6-phosphate + H2O = N-acetyl-D-glucosamine 6-phosphate + (R)-lactate [RHEA:26410]
